Nitrogen metabolism - Aquila chrysaetos chrysaetos (golden eagle)
KEGG pathway achc00910
Organism: Aquila chrysaetos chrysaetos (golden eagle) (Eukaryotes > Animals > Birds > Accipitriformes)
Genes are placed on KEGG's reference pathway by orthology. The organism may not use every step.
Class: Metabolism > Energy metabolism

[Reactions]
- Ammonia => Carbamoyl phosphate. 2 ATP + Ammonia + CO2 + H2O <=> 2 ADP + Orthophosphate + Carbamoyl phosphate (R00149, EC 6.3.4.16). Catalysed by carbamoyl-phosphate synthase (ammonia): CPS1 (115343371).
- Ammonia => L-Glutamine. ATP + L-Glutamate + Ammonia <=> ADP + Orthophosphate + L-Glutamine (R00253, EC 6.3.1.2). Catalysed by glutamine synthetase: 115335342, GLUL (115348754).
- L-Glutamate <=> Ammonia. L-Glutamate + NAD+ + H2O <=> 2-Oxoglutarate + Ammonia + NADH + H+ (R00243, EC 1.4.1.3). Catalysed by glutamate dehydrogenase (NAD(P)+): 115334241, GLUD1 (115348452).
- L-Glutamate <=> Ammonia. L-Glutamate + NADP+ + H2O <=> 2-Oxoglutarate + Ammonia + NADPH + H+ (R00248, EC 1.4.1.3). Catalysed by glutamate dehydrogenase (NAD(P)+): 115334241, GLUD1.
- CO2 => HCO3-. HCO3- + H+ <=> CO2 + H2O (R10092, EC 4.2.1.1). Catalysed by carbonic anhydrase: CA9 (115337055), 115340095, 115340096, CA13 (115340097), CA8 (115340591), CA12 (115341350), CA6 (115342947), CA5A (115345363), CA14 (115346433), CA7 (115346557), 115346613; carbonic anhydrase 2: 115340683; carbonic anhydrase 4: CA4 (115347496).
